L-cysteine biosynthesis in Allobosea thiooxidans

Class: Amino-acid biosynthesis. Proteins placed by automatic annotation (unreviewed entries).

Sub-pathway: L-cysteine from L-serine
Step 1 of 2: serine O-acetyltransferase (EC 2.3.1.30). Genes: ARD30_12415 (A0A0Q3M4Q6)
  L-serine + acetyl-CoA = O-acetyl-L-serine + CoA [RHEA:24560]
